4-amino-4-deoxy-beta-L-arabinose-lipid A biosynthesis in Pantoea cypripedii

Class: Lipopolysaccharide metabolism. Proteins placed by automatic annotation (unreviewed entries).

Other members. Genes: arnT (HA50_29125, A0A1X1EGR8), arnT (HA50_29610, A0A1X1EGY8)
